Pyridoxal 5'-phosphate salvage in Massilia aurea

Class: Cofactor metabolism. Proteins placed by automatic annotation (unreviewed entries).

Sub-pathway: pyridoxal 5'-phosphate from pyridoxine 5'-phosphate
Step 1 of 1: pyridoxal 5'-phosphate synthase (EC 1.4.3.5). Genes: pdxH (NM04_09085, A0A422QM62), pdxH (HD842_003661, A0A7X0CFZ5)
  pyridoxine 5'-phosphate + O2 = pyridoxal 5'-phosphate + H2O2 [RHEA:15149]
  pyridoxamine 5'-phosphate + O2 + H2O = pyridoxal 5'-phosphate + H2O2 + NH4(+) [RHEA:15817]
